Phosphatidylglycerol biosynthesis in Baumannia cicadellinicola str. Hc (Homalodisca coagulata)

Class: Phospholipid metabolism. Proteins placed by automatic annotation (unreviewed entries).

Sub-pathway: phosphatidylglycerol from CDP-diacylglycerol
Step 2 of 2: phosphatidylglycerophosphatase (EC 3.1.3.27). Genes: pgpA (BCI_0605, Q1LSN2)
  a 1,2-diacyl-sn-glycero-3-phospho-(1'-sn-glycero-3'-phosphate) + H2O = a 1,2-diacyl-sn-glycero-3-phospho-(1'-sn-glycerol) + phosphate [RHEA:33751]
